# Escherichia albertii RM15116

Carbohydrate-active enzymes of this genome, by CAZy family (locus or protein name [GenBank protein]).
Taxonomy ID: 208962
Lineage: cellular organisms; Bacteria; Pseudomonadati; Pseudomonadota; Gammaproteobacteria; Enterobacterales; Enterobacteriaceae; Escherichia
Glycoside Hydrolases (GH) in 34 proteins; GlycosylTransferases (GT) in 35 proteins; Carbohydrate Esterases (CE) in 3 proteins; Carbohydrate-Binding Modules (CBM) in 7 proteins

GH1
  FYK30_15030 [QSZ85673.1]
GH3
  FYK30_05710 (NagZ) [QSZ84133.1]
  FYK30_11140 (BglX) [QSZ85005.1]
GH4
  FYK30_19245 [QSZ86401.1]
  FYK30_08430 [QSZ84568.1]
GH8
  FYK30_18420 (BcsZ) [QSZ87248.1]
GH13
  FYK30_09600 (AmyA) [QSZ84769.1]
GH23
  FYK30_23335 (SltY) [QSZ87071.1]
  FYK30_15420 (MltC) [QSZ87228.1]
  FYK30_13015 (MltF) [QSZ85335.1]
  FYK30_24095 [QSZ87402.1]
  FYK30_06025 (EmtA) [QSZ84185.1]
GH23+CBM50+CBM50
  FYK30_01075 (MltD) [QSZ83372.1]
GH24
  FYK30_09950 [QSZ84833.1]
  FYK30_04965 [QSZ84010.1]
  FYK30_06570 [QSZ84270.1]
  FYK30_24200 [QSZ87418.1]
  FYK30_13555 [QSZ85422.1]
  FYK30_10665 [QSZ84930.1]
GH37
  FYK30_06080 [QSZ84194.1]
  FYK30_18365 (TreF) [QSZ86249.1]
GH102
  FYK30_14535 (MltA) [QSZ85592.1]
GH103
  FYK30_13955 (MltB) [QSZ85486.1]
GH104
  FYK30_20465 [QSZ86604.1]
  FYK30_09245 [QSZ84707.1]
GH186
  FYK30_05440 (MdoG) [QSZ87136.1]
  FYK30_07250 [QSZ84378.1]
GHnc
  FYK30_21695 (EtgA) [QSZ87277.1]
  FYK30_14720 [QSZ85621.1]
  FYK30_18600 [QSZ86290.1]
  FYK30_05660 (YceG) [QSZ84126.1]
GT2
  FYK30_11715 (ArnC) [QSZ85106.1]
  FYK30_18430 (BcsA) [QSZ86260.1]
  FYK30_10410 [QSZ84895.1]
  FYK30_18805 (WaaH) [QSZ86325.1]
GT4
  FYK30_18840 [QSZ86332.1]
  FYK30_18865 (WaaB) [QSZ86337.1]
  FYK30_18880 (RfaG) [QSZ86340.1]
  FYK30_24720 [QSZ87488.1]
GT5
  FYK30_17805 (GlgA) [QSZ86153.1]
GT8
  FYK30_18860 (WaaO) [QSZ86336.1]
  FYK30_18855 (RfaJ) [QSZ86335.1]
  FYK30_18870 [QSZ86338.1]
GT9
  FYK30_18830 (RfaC) [QSZ86330.1]
  FYK30_18825 (RfaF) [QSZ86329.1]
  FYK30_18885 (RfaQ) [QSZ86341.1]
GT19
  FYK30_00935 (LpxB) [QSZ83351.1]
GT26
  FYK30_19800 (RffM) [QSZ86493.1]
GT28
  FYK30_00450 (MurG) [QSZ83272.1]
GT30
  FYK30_18890 [QSZ86342.1]
GT35
  FYK30_17800 [QSZ86152.1]
GT44
  FYK30_24760 [QSZ87493.1]
GT51
  FYK30_16825 (MtgA) [QSZ85975.1]
  FYK30_12835 (PbpC) [QSZ85302.1]
  FYK30_00755 (MrcB) [QSZ83320.1]
  FYK30_17610 (MrcA) [QSZ86118.1]
GT56
  FYK30_19790 (RffT) [QSZ86491.1]
GT73
  FYK30_18845 (WaaZ) [QSZ86333.1]
GT83
  FYK30_11730 (ArnT) [QSZ85109.1]
GT119
  FYK30_00445 (FtsW) [QSZ83271.1]
  FYK30_02965 (MrdB) [QSZ83690.1]
GT120
  FYK30_19795 (WzyE) [QSZ86492.1]
GT121
  FYK30_18835 (RfaL) [QSZ86331.1]
GTnc
  FYK30_10420 [QSZ84896.1]
  FYK30_06395 [QSZ84244.1]
  FYK30_02605 (NrfB) [QSZ83628.1]
CE8
  FYK30_03760 [QSZ83805.1]
CE9
  FYK30_16455 (NagA) [QSZ85910.1]
CE11
  FYK30_00480 (LpxC) [QSZ83278.1]
CBM34+GH13
  FYK30_01650 (MalZ) [QSZ83464.1]
CBM48+GH13
  FYK30_17820 (GlgB) [QSZ86156.1]
  FYK30_17815 (GlgX) [QSZ86155.1]
CBM50
  FYK30_14845 [QSZ85641.1]
  FYK30_09040 (MepM) [QSZ84673.1]
  FYK30_14180 (NlpD) [QSZ85529.1]